L-methionine biosynthesis via salvage pathway in Paenirhodobacter hankyongi

Class: Amino-acid biosynthesis. Proteins placed by automatic annotation (unreviewed entries).

Sub-pathway: S-methyl-5-thio-alpha-D-ribose 1-phosphate from S-methyl-5'-thioadenosine (phosphorylase route)
Step 1 of 1: S-methyl-5'-thioadenosine phosphorylase (EC 2.4.2.28). Genes: mtnP (DYS74_05650, A0A421BSZ2)
  S-methyl-5'-thioadenosine + phosphate = 5-(methylsulfanyl)-alpha-D-ribose 1-phosphate + adenine [RHEA:11852]
